Organism: Kribbella pratensis. Proteins placed by automatic annotation (unreviewed entries).

Sub-pathway: acetyl-CoA from acetate
Step 1 of 2: acetate kinase (EC 2.7.2.1). Genes: ackA (EV653_1719, A0A4R8CJJ2)
  acetate + ATP = acetyl phosphate + ADP [RHEA:11352]
Step 2 of 2: phosphate acetyltransferase (EC 2.3.1.8). Genes: EV653_1720 (A0A4R8CKR6)
  acetyl-CoA + phosphate = acetyl phosphate + CoA [RHEA:19521]

Pathway: acetyl-CoA biosynthesis (metabolic intermediate biosynthesis) in Kribbella pratensis.
